Methanothermococcus okinawensis IH1

Carbohydrate-active enzymes of this genome, by CAZy family (locus or protein name [GenBank protein]).
Taxonomy ID: 647113
Lineage: cellular organisms; Archaea; Methanobacteriati; Methanobacteriota; Methanomada group; Methanococci; Methanococcales; Methanococcaceae; Methanothermococcus; Methanothermococcus okinawensis
Glycoside Hydrolases (GH) in 2 proteins; GlycosylTransferases (GT) in 19 proteins

GH15 (1): Metok_1185 [AEH07153.1]
GH57 (1): Metok_1184 [AEH07152.1]
GT1 (1): Metok_0350 [AEH06339.1]
GT2 (4): Metok_0396 [AEH06383.1]; Metok_1304 [AEH07272.1]; Metok_1311 [AEH07278.1]; Metok_1370 [AEH07335.1]
GT4 (9): Metok_0041 [AEH06039.1]; Metok_0973 [AEH06943.1]; Metok_1187 [AEH07155.1]; Metok_1307 [AEH07274.1]; Metok_1308 [AEH07275.1]; Metok_0044 [AEH06042.1]; Metok_0046 (fragment) [AEH06044.1]; Metok_0048 (probable fragment) [AEH06046.1]; Metok_0050 [AEH06048.1]
GT5 (1): Metok_1188 [AEH07156.1]
GT9 (2): Metok_0052 [AEH06050.1]; Metok_1303 (fragment) [AEH07271.1]
GT35 (1): Metok_0210 [AEH06203.1]
GT66 (1): Metok_0791 [AEH06768.1]